A KEGG organism pathway
Organism: Klebsiella quasivariicola (Prokaryotes > Bacteria > Enterobacteria > Klebsiella)
Derived from the reference map by orthology, which does not show that the pathway is active here.
Only part of this genome's gene assignments is listed here.

[Reactions]
Urea => CO2. Urea + H2O <=> CO2 + 2 Ammonia (R00131, EC 3.5.1.5). Catalysed by urease subunit alpha: ureC (B8P98_03485); urease subunit beta: B8P98_03490; urease subunit gamma: B8P98_03495.
Urea => HCO3-. Urea + 2 H2O <=> HCO3- + 2 Ammonia (R13420, EC 3.5.1.5). Catalysed by urease subunit alpha: ureC; urease subunit beta: B8P98_03490; urease subunit gamma: B8P98_03495.

Name of this pathway: Atrazine degradation - Klebsiella quasivariicola
KEGG pathway kqv00791
Class: Metabolism > Xenobiotics biodegradation and metabolism
